# Naphthalene degradation - Halalkalibacter krulwichiae
KEGG pathway bkw00626
Organism: Halalkalibacter krulwichiae (Prokaryotes > Bacteria > Bacilli > Halalkalibacter)
The steps and any description are KEGG's general ones. This genome's genes are matched to them by orthology.
Class: Metabolism > Xenobiotics biodegradation and metabolism

Reactions
  1-Hydroxymethylnaphthalene => 1-Naphthaldehyde. 1-Hydroxymethylnaphthalene + NAD+ <=> 1-Naphthaldehyde + NADH + H+ (R06917, EC 1.1.1.1). Catalysed by S-(hydroxymethyl)glutathione dehydrogenase / alcohol dehydrogenase: fdm (BkAM31D_07320), frmA (BkAM31D_23195), fdhA_1 (BkAM31D_07355), fdhA_2 (BkAM31D_11910), fdhA_3 (BkAM31D_16215); alcohol dehydrogenase, propanol-preferring: adh (BkAM31D_02575).
  (2-Naphthyl)methanol => 2-Naphthaldehyde. (2-Naphthyl)methanol + NAD+ <=> 2-Naphthaldehyde + NADH + H+ (R06927, EC 1.1.1.1). Catalysed by S-(hydroxymethyl)glutathione dehydrogenase / alcohol dehydrogenase: fdm, frmA, fdhA_1, fdhA_2, fdhA_3; alcohol dehydrogenase, propanol-preferring: adh.
